Chlorocyclohexane and chlorobenzene degradation - Paraperibacillus marinus
KEGG pathway pmaf00361
Organism: Paraperibacillus marinus (Prokaryotes > Bacteria > Bacilli > Paraperibacillus)
Derived from the reference map by orthology, which does not show that the pathway is active here.
Only part of this genome's gene assignments is listed here.
Class: Metabolism > Xenobiotics biodegradation and metabolism

Reactions:
  4-Chlorocatechol => 5-Chloro-2-hydroxymuconic semialdehyde. 4-Chlorocatechol + Oxygen <=> 5-Chloro-2-hydroxymuconic semialdehyde (R05406, EC 1.13.11.2). Catalysed by catechol 2,3-dioxygenase: V1498_12175.
